Pyruvate metabolism in Acinetobacter sp WC 141
Subsystem of AGORA2 Acinetobacter sp WC 141, a genome-scale metabolic model of Acinetobacter sp WC 141, version 2.01. It holds 18 reactions and 24 genes.

- Aminoacetaldehyde + H2O + NAD+ ⇌ Glycine + 2 H+ + NADH in the cytosol. aldehyde dehydrogenase (aminoacetaldehyde, nad[c]) (EC 1.2.1.3), encoded by ACINWC141_RS17440 or ACINWC141_RS00205 or ACINWC141_RS13010 or ACINWC141_RS03035 or ACINWC141_RS02835.
- Acetate + ATP ⇌ Acetyl phosphate + ADP in the cytosol. acetate kinase (EC 2.7.2.1), encoded by ACINWC141_RS10495.
- Acetyl-CoA + phosphate ⇌ Acetyl phosphate + CoA in the cytosol. phosphotransacetylase (EC 2.3.1.8), encoded by ACINWC141_RS10500.
- CO2 + NADH + Succinyl-CoA → 2-Oxoglutarate + CoA + NAD+ in the cytosol. 2-Oxogluterate synthase (EC 1.2.4.2, 1.8.1.4, 2.3.1.61), encoded by ACINWC141_RS06230 or ACINWC141_RS06220 or ACINWC141_RS06225.
- D-Glyceraldehyde + H+ + NADH ⇌ Glycerol + NAD+ in the cytosol. alcohol dehydrogenase (glycerol) (EC 1.1.1.1), encoded by ACINWC141_RS14730 or ACINWC141_RS01750 or ACINWC141_RS13025 or ACINWC141_RS08325 or ACINWC141_RS06305.
- 2 Ferricytochrome c + L-lactate → 2 Ferrocytochrome C + 2 H+ + Pyruvate in the cytosol. L-Lactate dehydrogenase, irreversible, encoded by ACINWC141_RS02110.
- D-lactate + NAD+ ⇌ H+ + NADH + Pyruvate in the cytosol. D-Lactate Dehydrogenase (EC 1.1.1.28), encoded by ACINWC141_RS02115.
- H+ + Pyruvate → Acetaldehyde + CO2 in the cytosol. pyruvate decarboxylase (EC 4.1.1.1), encoded by ACINWC141_RS17430.
- Acetaldehyde + CoA + NAD+ ⇌ Acetyl-CoA + H+ + NADH in the cytosol. acetaldehyde dehydrogenase (acetylating) (EC 1.2.1.10), no gene assigned.
- Acetyl-CoA + Carboxybiotin-carboxyl-carrier protein → Holocarboxylase (biotin covalent bound to Lys residue of apoC) + Malonyl-CoA in the cytosol. Acetyl-CoA:carbon-dioxide ligase (ADP-forming) (EC 6.4.1.2), encoded by ACINWC141_RS09725 and ACINWC141_RS07080.
- L-lactate + Ubiquinone-8 → Pyruvate + Ubiquinol-8 in the cytosol. L-Lactate dehydrogenase (ubiquinone) (EC 1.1.2.3), encoded by ACINWC141_RS02110.
- L-lactate + Menaquinone 8 → Menaquinol 8 + Pyruvate in the cytosol. L-Lactate dehydrogenase (menaquinone) (EC 1.1.2.3), encoded by ACINWC141_RS02110.
- L-malate + NADP+ → CO2 + NADPH + Pyruvate in the cytosol. Malic Enzyme (NADP) (EC 1.1.1.40), encoded by ACINWC141_RS07935.
- H+ + Oxaloacetate + phosphate ⇌ CO2 + H2O + Phosphoenolpyruvate in the cytosol. phosphoenolpyruvate carboxylase, reversible (EC 4.1.1.31), encoded by ACINWC141_RS14800.
- 2 Ferricytochrome c + D-lactate → 2 Ferrocytochrome C + 2 H+ + Pyruvate in the cytosol. D-Lactate dehydrogenase irreversible (EC 1.1.2.4, 1.1.2.5), encoded by ACINWC141_RS02115.
- H2O + (R)-S-lactoylglutathionate(1-) → Reduced glutathione + H+ + D-lactate in the cytosol. Hydroxyacylglutathione Hydrolase (EC 3.1.2.6), encoded by ACINWC141_RS12395.
- Reduced glutathione + methylglyoxal → (R)-S-lactoylglutathionate(1-) in the cytosol. Lactoylglutathione Lyase (EC 4.4.1.5), encoded by ACINWC141_RS17315.
- D-lactate + Ubiquinone-8 → Pyruvate + Ubiquinol-8 in the cytosol. D-lactate dehydrogenase (EC 1.1.2.4), encoded by ACINWC141_RS02115.